Peptidyl-diphthamide biosynthesis in Hortaea werneckii EXF-2000

Class: Protein modification. Proteins placed by automatic annotation (unreviewed entries).

Member: 2-(3-amino-3-carboxypropyl)histidine synthase (EC 2.5.1.108). Genes: BTJ68_06839 (A0A1Z5TA00), BTJ68_01460 (A0A1Z5TS92)
  L-histidyl-[translation elongation factor 2] + S-adenosyl-L-methionine = 2-[(3S)-amino-3-carboxypropyl]-L-histidyl-[translation elongation factor 2] + S-methyl-5'-thioadenosine + H(+) [RHEA:36783]
Member: diphthine methyl ester synthase (EC 2.1.1.314). Genes: BTJ68_13102 (A0A1Z5SR11), BTJ68_12129 (A0A1Z5SW24)
  2-[(3S)-amino-3-carboxypropyl]-L-histidyl-[translation elongation factor 2] + 4 S-adenosyl-L-methionine = diphthine methyl ester-[translation elongation factor 2] + 4 S-adenosyl-L-homocysteine + 3 H(+) [RHEA:42652]
Member. Genes: BTJ68_14612 (A0A1Z5SMX1), BTJ68_07903 (A0A1Z5T9H3)
  2 [3Fe-4S](0)-[protein] + 2 Fe(2+)-[Dph3] + NADH = 2 [4Fe-4S](1+)-[protein] + 2 [Dph3] + NAD(+) + H(+) [RHEA:71239]
  [3Fe-4S](1+)-[protein] + Fe(2+)-[Dph3] = [3Fe-4S](0)-[protein] + Fe(3+)-[Dph3] [RHEA:71235]
Other members. Genes: BTJ68_15108 (A0A1Z5SQS4), BTJ68_13454 (A0A1Z5SW71)
